Organism: Triticum aestivum
Source: MapMan bin assignment (PLAZA 5.0)

Genes assigned to this bin (9):
- LOC123086018 (probable protein S-acyltransferase 23)
- LOC123091939 (probable protein S-acyltransferase 23)
- LOC123097296 (probable protein S-acyltransferase 23)
- LOC123132451 (protein S-acyltransferase 24)
- LOC123144024 (protein S-acyltransferase 24)
- LOC123149538 (protein S-acyltransferase 24)
- LOC123156311 (protein S-acyltransferase 24)
- LOC123164148 (protein S-acyltransferase 24)
- LOC543393 (protein S-acyltransferase 24)

MapMan bin: Protein modification > lipidation > Cys-linked S-acylation > protein S-acyltransferase
Identifier: 18.3.3.1
Parent bin: Protein modification > lipidation > Cys-linked S-acylation
